One subsystem of AGORA2 Neofamilia massiliensis DSM 100639, a genome-scale metabolic model of Neofamilia massiliensis DSM 100639, version 2.01: 8 reactions and 2 genes.
Reactions are grouped by the subsystem they have in other AGORA2 strains.

- acyl carrier protein + ATP + tetradecenoate (n-C14:1) → AMP + Diphosphate + cis-tetradec-7-enoyl-[acyl-carrier protein] (n-C14:1) in the cytoplasm. acyl-[acyl-carrier-protein] synthetase  (n-C14:1) (EC 6.2.1.20), encoded by BN2667_RS04450.
- acyl carrier protein + ATP + Hexadecenoate (n-C16:1) → AMP + cis-hexadec-9-enoyl-[acyl-carrier protein] (n-C16:1) + Diphosphate in the cytoplasm. acyl-[acyl-carrier-protein] synthetase  (n-C16:1), encoded by BN2667_RS04450.
- acyl carrier protein + ATP + laurate → AMP + Dodecanoyl-ACP (n-C12:0ACP) + Diphosphate in the cytoplasm. acyl-[acyl-carrier-protein] synthetase  (n-C12:0) (EC 6.2.1.20), encoded by BN2667_RS04450.
- acyl carrier protein + ATP + Decanoate (n-C10:0) → AMP + Decanoyl-ACP (n-C10:0ACP) + Diphosphate in the cytoplasm. acyl-[acyl-carrier-protein] synthetase  (n-C10:0) (EC 6.2.1.20), encoded by BN2667_RS04450.
- Acetoacetyl-CoA + proton + Nicotinamide adenine dinucleotide - reduced ⇌ (S)-3-hydroxybutanoyl-CoA(4-) + Nicotinamide adenine dinucleotide in the cytoplasm. 3-hydroxyacyl-CoA dehydrogenase (acetoacetyl-CoA) (EC 1.1.1.35), encoded by BN2667_RS03635.
- 3-Oxohexanoyl-CoA + proton + Nicotinamide adenine dinucleotide - reduced ⇌ (S)-3-Hydroxyhexanoyl-CoA + Nicotinamide adenine dinucleotide in the cytoplasm. 3-hydroxyacyl-CoA dehydrogenase (3-oxohexanoyl-CoA) (EC 1.1.1.35), encoded by BN2667_RS03635.
- (2S,3S)-3-hydroxy-2-methylbutanoyl-CoA(4-) + Nicotinamide adenine dinucleotide ⇌ 2-methylacetoacetyl-CoA(4-) + proton + Nicotinamide adenine dinucleotide - reduced in the cytoplasm. 3-hydroxyacyl-CoA dehydrogenase (2-Methylacetoacetyl-CoA) (EC 1.1.1.35), encoded by BN2667_RS03635.
- (3S)-3-Hydroxyadipyl-CoA + Nicotinamide adenine dinucleotide → proton + Nicotinamide adenine dinucleotide - reduced + 3-Oxoadipyl-CoA in the cytoplasm. 3-hydroxyadipyl-CoA dehydrogenase (NADH) (EC 1.1.1.35), encoded by BN2667_RS03635.

Subsystem: Fatty acid synthesis